Protein lipoylation via endogenous pathway in Mucilaginibacter conchicola

Class: Protein modification. Proteins placed by automatic annotation (unreviewed entries).

Sub-pathway: protein N(6)-(lipoyl)lysine from octanoyl-[acyl-carrier-protein]
Step 1 of 2: lipoyl(octanoyl) transferase (EC 2.3.1.181). Genes: lipB (D0C36_08995, A0A372NZT9)
  octanoyl-[ACP] + L-lysyl-[protein] = N(6)-octanoyl-L-lysyl-[protein] + holo-[ACP] + H(+) [RHEA:17665]
Step 2 of 2: lipoyl synthase (EC 2.8.1.8). Genes: lipA (D0C36_10505, A0A372NRV7)
  [[Fe-S] cluster scaffold protein carrying a second [4Fe-4S](2+) cluster] + N(6)-octanoyl-L-lysyl-[protein] + 2 oxidized [2Fe-2S]-[ferredoxin] + 2 S-adenosyl-L-methionine + 4 H(+) = [[Fe-S] cluster scaffold protein] + N(6)-[(R)-dihydrolipoyl]-L-lysyl-[protein] + 4 Fe(3+) + 2 hydrogen sulfide + 2 5'-deoxyadenosine + 2 L-methionine + 2 reduced [2Fe-2S]-[ferredoxin] [RHEA:16585]
